One subsystem of EMBL GEMs Gulosibacter molinativorax DSM 13485, a genome-scale metabolic model of Gulosibacter molinativorax DSM 13485: 21 reactions and 21 genes.
The model file names no subsystems; reactions are grouped by the subsystem or pathway that their identifiers have in BiGG, VMH, KEGG or MetaCyc, so a group may be only a fragment of its pathway.

1. Adenylosuccinate synthase, EC 6.3.4.4
   L-Aspartate + GTP + IMP → N6-(1,2-Dicarboxyethyl)-AMP + GDP + 2 H+ + Phosphate  (cytosol)
   Genes: WP_026936831.1

2. Adenylsuccinate lyase, EC 4.3.2.2
   N6-(1,2-Dicarboxyethyl)-AMP ⇌ AMP + Fumarate  (cytosol)
   Genes: WP_026937055.1

3. Adenylosuccinate lyase, EC 4.3.2.2
   (S)-2-[5-Amino-1-(5-phospho-D-ribosyl)imidazole-4-carboxamido]succinate ⇌ 5-Amino-1-(5-Phospho-D-ribosyl)imidazole-4-carboxamide + Fumarate  (cytosol)
   Genes: WP_026937055.1

4. Phosphoribosylaminoimidazolecarboxamide formyltransferase, EC 2.1.2.3
   10-Formyltetrahydrofolate + 5-Amino-1-(5-Phospho-D-ribosyl)imidazole-4-carboxamide ⇌ 5-Formamido-1-(5-phospho-D-ribosyl)imidazole-4-carboxamide + 5,6,7,8-Tetrahydrofolate  (cytosol)
   Genes: WP_026935876.1

5. IMP cyclohydrolase, EC 3.5.4.10
   H2O + IMP ⇌ 5-Formamido-1-(5-phospho-D-ribosyl)imidazole-4-carboxamide  (cytosol)
   Genes: WP_026935876.1

6. Phosphoribosylglycinamide formyltransferase, EC 2.1.2.2
   10-Formyltetrahydrofolate + N1-(5-Phospho-D-ribosyl)glycinamide ⇌ N2-Formyl-N1-(5-phospho-D-ribosyl)glycinamide + H+ + 5,6,7,8-Tetrahydrofolate  (cytosol)
   Genes: WP_026935877.1

7. Phosphoribosylformylglycinamidine synthase, EC 6.3.5.3
   ATP + N2-Formyl-N1-(5-phospho-D-ribosyl)glycinamide + L-Glutamine + H2O → ADP + 2-(Formamido)-N1-(5-phospho-D-ribosyl)acetamidine + L-Glutamate + H+ + Phosphate  (cytosol)
   Genes: WP_026936917.1 and WP_026936927.1

8. Phosphoribosylaminoimidazole synthase, EC 6.3.3.1
   ATP + 2-(Formamido)-N1-(5-phospho-D-ribosyl)acetamidine → ADP + 5-amino-1-(5-phospho-D-ribosyl)imidazole + 2 H+ + Phosphate  (cytosol)
   Genes: WP_026936948.1

9. Aspartate carbamoyltransferase, EC 2.1.3.2
   L-Aspartate + Carbamoyl phosphate → N-Carbamoyl-L-aspartate + H+ + Phosphate  (cytosol)
   Genes: WP_084147447.1

10. Dihydroorotase, EC 3.5.2.3
   (S)-Dihydroorotate + H2O ⇌ N-Carbamoyl-L-aspartate + H+  (cytosol)
   Genes: WP_051266652.1

11. CTP synthase (glutamine), EC 6.3.4.2
   ATP + L-Glutamine + H2O + UTP → ADP + CTP + L-Glutamate + 2 H+ + Phosphate  (cytosol)
   Genes: WP_026937919.1

12. Dihydoorotic acid dehydrogenase (quinone8)
   (S)-Dihydroorotate + Ubiquinone-8 → Orotate + Ubiquinol-8  (cytosol)
   Genes: WP_051266168.1

13. Orotate phosphoribosyltransferase, EC 2.4.2.10
   Orotidine 5'-phosphate + Diphosphate ⇌ Orotate + 5-Phospho-alpha-D-ribose 1-diphosphate  (cytosol)
   Genes: WP_026936839.1

14. Glutamine phosphoribosyldiphosphate amidotransferase, EC 2.4.2.14
   L-Glutamine + H2O + 5-Phospho-alpha-D-ribose 1-diphosphate → L-Glutamate + Diphosphate + 5-Phospho-beta-D-ribosylamine  (cytosol)
   Genes: WP_026936946.1 or WP_026937016.1

15. Phosphoribosylglycinamide synthase, EC 6.3.4.13
   ATP + Glycine + 5-Phospho-beta-D-ribosylamine ⇌ ADP + N1-(5-Phospho-D-ribosyl)glycinamide + H+ + Phosphate  (cytosol)
   Genes: WP_026936932.1

16. Dihydroorotic acid (menaquinone-8)
   (S)-Dihydroorotate + Menaquinone 8 → Menaquinol 8 + Orotate  (cytosol)
   Genes: WP_051266168.1

17. IMP dehydrogenase, EC 1.1.1.205
   H2O + IMP + Nicotinamide adenine dinucleotide → H+ + Nicotinamide adenine dinucleotide - reduced + Xanthosine 5'-phosphate  (cytosol)
   Genes: WP_026935892.1 or (WP_026935567.1 and WP_026935892.1 and WP_026935896.1)

18. GMP synthase, EC 6.3.5.2
   ATP + Ammonium + Xanthosine 5'-phosphate → AMP + GMP + 2 H+ + Diphosphate  (cytosol)
   Genes: WP_084147636.1

19. GMP synthase, EC 6.3.5.2
   ATP + L-Glutamine + H2O + Xanthosine 5'-phosphate → AMP + L-Glutamate + GMP + 2 H+ + Diphosphate  (cytosol)
   Genes: WP_026935888.1 or WP_084147636.1

20. Orotidine-5'-phosphate decarboxylase, EC 4.1.1.23
   H+ + Orotidine 5'-phosphate → CO2 + UMP  (cytosol)
   Genes: WP_026936628.1

21. Phosphoribosylaminoimidazolesuccinocarboxamide synthase, EC 6.3.2.6
   5-amino-1-(5-phospho-D-ribosyl)imidazole-4-carboxylate + L-Aspartate + ATP → (S)-2-[5-Amino-1-(5-phospho-D-ribosyl)imidazole-4-carboxamido]succinate + ADP + H+ + Phosphate  (cytosol)

Genes: WP_026937055.1, WP_026936831.1, WP_026935876.1, WP_084147447.1, WP_026937919.1, WP_051266168.1, WP_051266652.1, WP_026935877.1, WP_026936946.1, WP_026937016.1, WP_084147636.1, WP_026935888.1, WP_026935892.1, WP_026935567.1, WP_026935896.1, WP_026936628.1, WP_026936839.1, WP_026936932.1, WP_026936948.1, WP_026936917.1, WP_026936927.1

Subsystem: Purine and Pyrimidine Biosynthesis